Pathway: Vitamin B6 metabolism - Corallococcus exiguus
KEGG pathway cexi00750
Organism: Corallococcus exiguus (Prokaryotes > Bacteria > Myxococcota > Corallococcus)
Derived from the reference map by orthology, which does not show that the pathway is active here.
Class: Metabolism > Metabolism of cofactors and vitamins

## Pyridoxal phosphate biosynthesis, erythrose-4P => pyridoxal-P (module M00124, partly present)
1) D-Erythrose 4-phosphate <=> 4-Phospho-D-erythronate. Reaction R01825. No gene is listed for this step.
2) 4-Phospho-D-erythronate <=> 2-Oxo-3-hydroxy-4-phosphobutanoate. Reaction R04210. No gene is listed for this step.
3) 2-Oxo-3-hydroxy-4-phosphobutanoate <=> O-Phospho-4-hydroxy-L-threonine. O-Phospho-4-hydroxy-L-threonine + 2-Oxoglutarate <=> 2-Oxo-3-hydroxy-4-phosphobutanoate + L-Glutamate (R05085, EC 2.6.1.52). Catalysed by phosphoserine aminotransferase: serC (ACN6A2_00105).
4) O-Phospho-4-hydroxy-L-threonine => 2-Amino-3-oxo-4-phosphonooxybutyrate. O-Phospho-4-hydroxy-L-threonine + NAD+ <=> 2-Amino-3-oxo-4-phosphonooxybutyrate + NADH + H+ (R05681, EC 1.1.1.262). Catalysed by 4-hydroxythreonine-4-phosphate dehydrogenase: pdxA (ACN6A2_15085).
5) 2-Amino-3-oxo-4-phosphonooxybutyrate => 3-Amino-2-oxopropyl phosphate. 2-Amino-3-oxo-4-phosphonooxybutyrate <=> 3-Amino-2-oxopropyl phosphate + CO2 (R07406, EC 1.1.1.262). Catalysed by 4-hydroxythreonine-4-phosphate dehydrogenase: pdxA.
6) 3-Amino-2-oxopropyl phosphate => Pyridoxine phosphate. 3-Amino-2-oxopropyl phosphate + 1-Deoxy-D-xylulose 5-phosphate <=> Pyridoxine phosphate + Orthophosphate + 2 H2O (R05838, EC 2.6.99.2). Catalysed by pyridoxine 5-phosphate synthase: ACN6A2_35265.
7) Pyridoxine phosphate => Pyridoxal phosphate. Pyridoxine phosphate + Oxygen <=> Hydrogen peroxide + Pyridoxal phosphate (R00278, EC 1.4.3.5). Catalysed by pyridoxamine 5'-phosphate oxidase: pdxH (ACN6A2_11240).

## Further reactions
  O-Phospho-4-hydroxy-L-threonine => 4-Hydroxy-L-threonine. O-Phospho-4-hydroxy-L-threonine + H2O <=> 4-Hydroxy-L-threonine + Orthophosphate (R05086, EC 4.2.3.1). Catalysed by threonine synthase: ACN6A2_05365, ACN6A2_40900, thrC (ACN6A2_41010).
  Pyridoxine <=> Pyridoxal. Pyridoxine + NADP+ <=> Pyridoxal + NADPH + H+ (R01708, EC 1.1.1.65). Catalysed by pyridoxine 4-dehydrogenase: ACN6A2_07900, ACN6A2_10710, ACN6A2_31045.
  Pyridoxine <=> Pyridoxal. Pyridoxine + Oxygen <=> Pyridoxal + Hydrogen peroxide (R01711, EC 1.4.3.5). Catalysed by pyridoxamine 5'-phosphate oxidase: pdxH.
  Pyridoxamine phosphate => Pyridoxal phosphate. Pyridoxamine phosphate + H2O + Oxygen <=> Pyridoxal phosphate + Ammonia + Hydrogen peroxide (R00277, EC 1.4.3.5). Catalysed by pyridoxamine 5'-phosphate oxidase: pdxH.
  Pyridoxamine <=> Pyridoxal. Pyridoxamine + H2O + Oxygen <=> Pyridoxal + Ammonia + Hydrogen peroxide (R01710, EC 1.4.3.5). Catalysed by pyridoxamine 5'-phosphate oxidase: pdxH.
